Organism: Fragaria vesca
Source: MapMan bin assignment (PLAZA 5.0)

Bifunctional ketoglutarate reductase and saccharopine dehydrogenase (1):
FvH4_1g09640

Piperideine-6-carboxylate dehydrogenase (1):
FvH4_1g08890

D-2-hydroxyglutarate synthase (1):
FvH4_4g31940

D-2-hydroxyglutarate dehydrogenase (1):
FvH4_1g12310

MapMan bin: Amino acid metabolism > degradation > lysine
Identifier: 4.2.4
Parent bin: Amino acid metabolism > degradation
Child terms with annotated genes: Amino acid metabolism > degradation > lysine > bifunctional lysine ketoglutarate reductase and saccharopine dehydrogenase (1); Amino acid metabolism > degradation > lysine > piperideine-6-carboxylate dehydrogenase (1); Amino acid metabolism > degradation > lysine > D-2-hydroxyglutarate synthase (1); Amino acid metabolism > degradation > lysine > D-2-hydroxyglutarate dehydrogenase (1)
